A KEGG organism pathway
Organism: Myotis brandtii (Brandt's bat) (Eukaryotes > Animals > Mammals > Chiroptera)
Projected from a reference pathway through KEGG orthologs, so not all of it need apply to this organism.

Genes:
* EEF1A1 (102240077): eukaryotic translation elongation factor 1 alpha 1 [K03231]
* EEF1A2 (102246009): eukaryotic translation elongation factor 1 alpha 2 [K03231]
* 102247638: elongation factor 1-alpha 1-like [K03231]
* 102259604: elongation factor 1-alpha 1-like [K03231]
* 102264216: elongation factor 1-alpha 1-like [K03231]
* SENP2 (102264070): SUMO1/sentrin/SMT3 specific peptidase 2 [K03345; EC 3.4.22.68]
* NMD3 (102246731): 60S ribosomal export protein NMD3 [K07562]
* RAN (102239412): RAN, member RAS oncogene family [K07936]
* TPR (102261375): translocated promoter region, nuclear basket protein [K09291]
* UBE2I (102252314): ubiquitin conjugating enzyme E2 I [K10577]
* 102238601: uncharacterized LOC102238601 [K12160]
* 102244024: small ubiquitin-related modifier 2-like [K12160]
* SUMO2 (102245400): small ubiquitin-like modifier 2 [K12160]
* 102248434: small ubiquitin-related modifier 2-like [K12160]
* SUMO1 (102251166): small ubiquitin-like modifier 1 [K12160]
* 102252038: small ubiquitin-related modifier 1 [K12160]
* SUMO3 (102252734): small ubiquitin-related modifier 3 [K12160]
* 102253849: small ubiquitin-related modifier 2 [K12160]
* 102257225: small ubiquitin-related modifier 2-like [K12160]
* 102261545: small ubiquitin-related modifier 2 [K12160]
* RANBP2 (102261459): RAN binding protein 2 [K12172; EC 2.3.2.-]
* DDX39B (102249384): DExD-box helicase 39B [K12812; EC 5.6.2.7]
* ACIN1 (102254655): apoptotic chromatin condensation inducer 1 [K12875]
* 102249642: RNA-binding protein 8A-like [K12876]
* RBM8A (102259389): RNA binding motif protein 8A [K12876]
* 102262492: RNA-binding protein 8A-like [K12876]
* MAGOHB (102258528): mago homolog B, exon junction complex core component [K12877]
* MAGOH (102259745): mago homolog, exon junction complex core component [K12877]
* THOC1 (102239888): THO complex 1 [K12878]
* 102246100: THO complex subunit 1 [K12878]
* 102243933: THO complex subunit 2-like [K12879]
* THOC2 (102246661): THO complex 2 [K12879]
* THOC3 (102239968): THO complex 3 [K12880]
* 102263604: THO complex subunit 3 [K12880]
* 102239713: THO complex subunit 4 [K12881]
* ALYREF (102247725): Aly/REF export factor [K12881]
* 102253817: THO complex subunit 4 [K12881]
* 102263097: THO complex subunit 4 [K12881]
* 102263396: THO complex subunit 4 [K12881]
* NCBP1 (102240142): nuclear cap binding protein subunit 1 [K12882]
* NCBP2 (102250745): nuclear cap binding protein subunit 2 [K12883]
* EIF4A3 (102261425): eukaryotic translation initiation factor 4A3 [K13025; EC 5.6.2.7]
* PNN (102261107): pinin, desmosome associated protein [K13114]
* 102244458: snurportin-1 [K13151]
* SNUPN (102255253): snurportin-1 [K13151]
* SRRM1 (102246871): serine and arginine repetitive matrix 1 [K13171]
* THOC5 (102255297): THO complex 5 [K13174]
* THOC6 (102242038): THO complex 6 [K13175]
* THOC7 (102243374): THO complex 7 [K13176]
* SEC13 (102261589): SEC13 homolog, nuclear pore and COPII coat complex component [K14004]
* NXF3 (102239377): nuclear RNA export factor 3 [K14284]
* 102239683: nuclear RNA export factor 2 [K14284]
* NXF1 (102256432): nuclear RNA export factor 1 [K14284]
* 102258513: nuclear RNA export factor 2 [K14284]
* 102259387: nuclear RNA export factor 2 [K14284]
* 102263795: nuclear RNA export factor 2-like [K14284]
* NXT1 (102240474): nuclear transport factor 2 like export factor 1 [K14285]
* NXT2 (102240824): nuclear transport factor 2 like export factor 2 [K14285]
* XPOT (102241565): exportin-T [K14288]
* XPO5 (102240380): exportin 5 [K14289]
* XPO1 (102258313): exportin 1 [K14290]
* PHAX (102254510): phosphorylated adapter RNA export protein [K14291]
* KPNB1 (102253651): karyopherin subunit beta 1 [K14293]
* 102253527: partner of Y14 and mago-like [K14294]
* 102253835: partner of Y14 and mago [K14294]
* NUP50 (102253574): nucleoporin 50 [K14295]
* NUP153 (102257949): nucleoporin 153 [K14296]
* NUP98 (102259809): nucleoporin 98 [K14297]
* RAE1 (102263463): ribonucleic acid export 1 [K14298]
* SEH1L (102260107): SEH1 like nucleoporin [K14299]
* NUP133 (102239628): nucleoporin 133 [K14300]
* NUP107 (102255208): nucleoporin 107 [K14301]
* NUP37 (102253756): nucleoporin 37 [K14302]
* NUP160 (102247272): nucleoporin 160 [K14303]
* NUP85 (102243251): nucleoporin 85 [K14304]
* NUP43 (102250713): nucleoporin 43 [K14305]
* 102264059: nuclear pore glycoprotein p62 [K14306]
* NUP58 (102264026): nucleoporin 58 [K14307]
* NUP54 (102242679): nucleoporin 54 [K14308]
* NUP93 (102245241): nucleoporin 93 [K14309]
* NUP205 (102249285): nucleoporin 205 [K14310]
* NUP188 (102246199): nucleoporin 188 [K14311]
* NUP155 (102259521): nucleoporin 155 [K14312]
* NUP35 (102259638): nucleoporin 35 [K14313]
* NUP210 (102247256): nucleoporin 210 [K14314]
* NUP210L (102250728): nucleoporin 210 like [K14314]
* 102245284: nucleoporin NDC1 [K14315]
* NDC1 (102260556): NDC1 transmembrane nucleoporin [K14315]
* POM121C (102242909): nuclear envelope pore membrane protein POM 121C [K14316]
* POM121L2 (102249141): POM121 transmembrane nucleoporin like 2 [K14316]
* NUP214 (102251677): nucleoporin 214 [K14317]
* NUP88 (102243609): nucleoporin 88 [K14318]
* RANGAP1 (102260019): Ran GTPase activating protein 1 [K14319]
* AAAS (102257309): aladin WD repeat nucleoporin [K14320]
* NUP42 (102240845): nucleoporin like 2 [K14321]
* CASC3 (102247907): cancer susceptibility candidate 3 [K14323]
* 102260368: histone deacetylase complex subunit SAP18-like [K14324]
* SAP18 (102263062): Sin3A associated protein 18 [K14324]
* RNPS1 (102258718): RNA binding protein with serine rich domain 1 [K14325]
* UPF1 (102256312): UPF1, RNA helicase and ATPase [K14326; EC 5.6.2.5, 5.6.2.3]
* UPF2 (102255117): UPF2 regulator of nonsense transcripts homolog (yeast) [K14327]
* UPF3B (102252944): UPF3 regulator of nonsense transcripts homolog B (yeast) [K14328]
* UPF3A (102260941): UPF3 regulator of nonsense transcripts homolog A (yeast) [K14328]
* KPNA6 (102239547): karyopherin subunit alpha 6 [K15042]
* KPNA5 (102245469): karyopherin subunit alpha 5 [K15042]
* KPNA7 (102239688): karyopherin subunit alpha 7 [K15043]
* 102249071: importin subunit alpha-1 [K15043]
* KPNA2 (102256948): karyopherin subunit alpha 2 [K15043]
* 106724572: importin subunit alpha-1-like [K15043]
* TNPO3 (102247841): transportin-3 [K15436]
* CSE1L (102241437): chromosome segregation 1 like [K18423]
* XPO7 (102260598): exportin 7 [K18460]
* DDX19B (102251681): DEAD-box helicase 19B [K18655; EC 5.6.2.7]
* DDX19A (102252170): ATP-dependent RNA helicase DDX19A [K18655; EC 5.6.2.7]
* 102255727: ATP-dependent RNA helicase DDX19A [K18655; EC 5.6.2.7]
* 102245509: nucleoporin GLE1 [K18723]
* GLE1 (102251471): GLE1, RNA export mediator [K18723]
* TNPO2 (102241604): transportin 2 [K18727]
* TNPO1 (102252932): transportin 1 [K18752]
* IPO8 (102263711): importin 8 [K18755]
* IPO4 (102259654): importin-4 [K20221]
* IPO5 (102259188): importin-5 [K20222]
* IPO7 (102243476): importin-7 [K20223]
* IPO9 (102245015): importin-9 [K20224]
* TMEM33 (102263147): transmembrane protein 33 [K20724]
* KPNA4 (102244602): importin subunit alpha-4/3 [K23583]
* KPNA3 (102247339): importin subunit alpha-4/3 [K23583]
* KPNA1 (102259729): karyopherin subunit alpha 1 [K23940]
* RANBP17 (102261923): RAN binding protein 17 [K24115]
* AHCTF1 (102239877): protein ELYS [K25129]
* IPO11 (102256241): importin-11 [K25201]
* XPO4 (102240679): exportin-4 [K25203]
* 102260675: exportin-4 [K25203]
* XPO6 (102262394): exportin-6 [K25204]

The pathway described above: Nucleocytoplasmic transport - Myotis brandtii (Brandt's bat)
KEGG pathway myb03013
Class: Genetic Information Processing > Translation

The exchange of molecules between the nucleus and cytoplasm is mediated through nuclear pore complexes (NPCs) embedded in the nuclear envelope. The NPC is composed of highly conserved, distinct structural modules: the inner pore ring, the cytoplasmic and nuclear rings as well as the cytoplasmic filaments and the nuclear basket. Nuclear transport receptors (e.g. importins and exportins) mediate translocation of cargos through the NPC. Cargo proteins harbouring a nuclear export signal (NES) bind to exportins and Ran-GTP to form an export complex in the nucleoplasm. Nuclear export of bulk mRNA is provided by the non-karyopherin transport proteins TAP-p15 in a Ran-GTP-independent manner. Several EJC factors are known to function in mRNA export.
